Organism: Chlamydomonas reinhardtii
Source: MapMan bin assignment (PLAZA 5.0)

Genes assigned to this bin (1):
- CHLRE_07g317300v5 (uncharacterized protein)

MapMan bin: Multi-process regulation > RAM (Regulation of Ace2 and Morphogenesis) signalling > protein kinase component (SIK1)
Identifier: 27.12.3
Parent bin: Multi-process regulation > RAM (Regulation of Ace2 and Morphogenesis) signalling
